Cholesterol biosynthesis III (via desmosterol)

Organism: Brachypodium distachyon
Source: Plant Reactome R-BDI-1119439; GO: obsolete cholesterol biosynthetic process via desmosterol (GO:0033489)

Inferred computationally, by protein orthology, from the curated rice pathway; names of forms and residue numbers follow that pathway's proteins.

Parent pathway: Fatty acid and lipid metabolism

Steps, following the curated links (steps without a link are placed after those that make their inputs):

1. 4,4-dimethyl-5alpha-cholesta-8,24-dien-3-beta-ol+NAD(P)H+O2->4alpha-hydroxymethyl-4beta-methyl-5alpha-cholesta-8,24-dien-3beta-ol+NAD(P)++H2O
Inputs: 4,4-dimethyl-5alpha-cholesta-8,24-dien-3-beta-ol + NAD(P)H + O2
Outputs: 4alpha-hydroxymethyl-4beta-methyl-5alpha-cholesta-8,24-dien-3beta-ol + NAD(P)+ + H2O
Location: cytosol
Where:
  NAD(P)H = any of NADH, NADPH
  NAD(P)+ = any of NAD+, NADP+
Next: step 2

2. 4alpha-hydroxymethyl-4beta-methyl-5alpha-cholesta-8,24-dien-3beta-ol+NAD(P)H+O2->4alpha-formyl-4beta-methyl-5alpha-cholesta-8,24-dien-3beta-ol+NAD(P)++H2O
Inputs: 4alpha-hydroxymethyl-4beta-methyl-5alpha-cholesta-8,24-dien-3beta-ol + O2 + NAD(P)H
Outputs: 4alpha-formyl-4beta-methyl-5alpha-cholesta-8,24-dien-3beta-ol + NAD(P)+ + 2 H2O
Location: cytosol
Next: step 3

3. 4alpha-formyl-4beta-methyl-5alpha-cholesta-8,24-dien-3beta-ol+NAD(P)H+O2->4alpha-carboxy-4beta-methyl-5alpha-cholesta-8,24-dien-3beta-ol+NAD(P)++H2O
Inputs: 4alpha-formyl-4beta-methyl-5alpha-cholesta-8,24-dien-3beta-ol + NAD(P)H + O2
Outputs: 4alpha-carboxy-4beta-methyl-5alpha-cholesta-8,24-dien-3beta-ol + NAD(P)+ + H2O
Location: cytosol
Enzyme or catalyst: LOC100835573, C-4 methylsterol oxidase activity (EC 1.14.18.9)

4. 4-alpha-methyl zymosterol+NAD(P)H+O2->4alpha-hydroxymethyl-5alpha-cholesta-8,24-dien-3beta-ol+NAD(P)++H2O
Inputs: 4-alpha-methyl zymosterol + NAD(P)H + O2
Outputs: 4alpha-hydroxymethyl-5alpha-cholesta-8,24-dien-3beta-ol + NAD(P)+ + H2O
Location: cytosol
Next: step 5

5. 4alpha-hydroxymethyl-5alpha-cholesta-8,24-dien-3beta-ol+NAD(P)H+O2->4alpha-formyl-5alpha-cholesta-8,24-dien-3beta-ol+NAD(P)++H2O
Inputs: 4alpha-hydroxymethyl-5alpha-cholesta-8,24-dien-3beta-ol + NAD(P)H + O2
Outputs: 4alpha-formyl-5alpha-cholesta-8,24-dien-3beta-ol + NAD(P)+ + 2 H2O
Location: cytosol
Next: step 6

6. 4alpha-formyl-5alpha-cholesta-8,24-dien-3beta-ol+NAD(P)H+O2->4alpha-carboxy-5alpha-cholesta-8,24-dien-3beta-ol+NAD(P)++H2O
Inputs: 4alpha-formyl-5alpha-cholesta-8,24-dien-3beta-ol + NAD(P)H + O2
Outputs: 4alpha-carboxy-5alpha-cholesta-8,24-dien-3beta-ol + NAD(P)+ + H2O
Location: cytosol

7. Farnesyl-diphosphate farnesyltransferase
Inputs: FAPP
Outputs: PPi + PSQPP
Location: cytosol
Enzyme or catalyst: Homologues of squalene synthetase (LOC_OS03G59040.1), obsolete farnesyl-diphosphate farnesyltransferase activity (EC 2.5.1.21)
Where:
  FAPP = 2-trans,6-trans-farnesyl diphosphate(3-)
  PSQPP = presqualene diphosphate
  Homologues of squalene synthetase (LOC_OS03G59040.1) = any of LOC100825967, LOC100831520
Next: step 8

8. presqualene diphosphate+NAD(P)H->squalene+NAD(P)++diphosphate
Inputs: PSQPP + NAD(P)H
Outputs: SQNE + NAD(P)+ + PPi
Location: cytosol
Enzyme or catalyst: Homologues of squalene synthetase (LOC_OS03G59040.1), obsolete farnesyl-diphosphate farnesyltransferase activity (EC 2.5.1.21)
Where:
  SQNE = squalene

9. zymosterol->5alpha-cholesta-7,24-dien-3beta-ol
Inputs: ZSOL
Outputs: 5alpha-cholesta-7,24-dien-3beta-ol
Location: cytosol
Enzyme or catalyst: LOC100828892, cholestenol delta-isomerase activity (EC 5.3.3.5)
Where:
  ZSOL = zymosterol

Participating genes (4): LOC100825967, LOC100828892, LOC100831520, LOC100835573